Organism: Durio zibethinus
Source: MapMan bin assignment (PLAZA 5.0)

ARF-GTPase (23):
Duzib106G1206, Duzib052G0652, Duzib268G0543, Duzib170G0927, Duzib132G0396, Duzib251G0481, Duzib147G0078, Duzib264G0008, Duzib187G0151, Duzib133G0581, Duzib212G0582, Duzib168G1399, Duzib264G0612, Duzib151G0316, Duzib150G0395, Duzib177G0172, Duzib106G1866, Duzib187G1522, Duzib211G0591, Duzib177G1198, Duzib138G1574, Duzib248G0199, Duzib147G1016

ARF-GTPase guanyl-nucleotide exchange (11):
Duzib132G0712, Duzib150G0943, Duzib133G0584, Duzib268G0725, Duzib168G2182, Duzib248G0733, Duzib052G1203, Duzib138G0174, Duzib147G0726, Duzib248G0286, Duzib150G1295

ARF-GTPase activation (18):
Duzib052G0928, Duzib068G0098, Duzib068G0398, Duzib084G0876, Duzib093G1169, Duzib106G0268, Duzib106G1368, Duzib128G0706, Duzib132G0054, Duzib160G0474, Duzib170G0781, Duzib192G0093, Duzib205G1750, Duzib213G0386, Duzib235G0827, Duzib248G0721, Duzib248G0895, Duzib251G0196

MapMan bin: Vesicle trafficking > post-Golgi trafficking > coat protein recruiting
Identifier: 22.3.2
Parent bin: Vesicle trafficking > post-Golgi trafficking
Child terms with annotated genes: Vesicle trafficking > post-Golgi trafficking > coat protein recruiting > ARF-GTPase (23); Vesicle trafficking > post-Golgi trafficking > coat protein recruiting > ARF-GTPase guanyl-nucleotide exchange (11); Vesicle trafficking > post-Golgi trafficking > coat protein recruiting > ARF-GTPase activation (18)
